Organism: Trochodendron aralioides
Source: MapMan bin assignment (PLAZA 5.0)

Component (3):
TAR116G0002, TAR628G0087, TAR628G0283

Component (2):
TAR376G0181, TAR628G0041

MapMan bin: RNA processing > RNA modification > tRNA methylation > TRM11-TRM112 tRNA guanosine-methyltransferase complex
Identifier: 16.5.7.5
Parent bin: RNA processing > RNA modification > tRNA methylation
Child terms with annotated genes: RNA processing > RNA modification > tRNA methylation > TRM11-TRM112 tRNA guanosine-methyltransferase complex > component TRM11 (3); RNA processing > RNA modification > tRNA methylation > TRM11-TRM112 tRNA guanosine-methyltransferase complex > component TRM112 (2)
